Organism: Bombus vosnesenskii. Proteins placed by automatic annotation (unreviewed entries).

Other members. Genes: LOC117235773 (A0A6J3KL93), LOC117237561 (A0A6J3KWN9)

Pathway: protein neddylation (protein modification) in Bombus vosnesenskii.
